Organism: Tritrichomonas foetus. Proteins placed by automatic annotation (unreviewed entries).

Sub-pathway: D-glyceraldehyde 3-phosphate and glycerone phosphate from D-glucose
Step 2 of 4: glucose-6-phosphate isomerase (EC 5.3.1.9). Genes: pgi (TRFO_25934, A0A1J4K3X1)
  alpha-D-glucose 6-phosphate = beta-D-fructose 6-phosphate [RHEA:11816]
Step 3 of 4: diphosphate--fructose-6-phosphate 1-phosphotransferase (EC 2.7.1.90). Genes: TRFO_32319 (A0A1J4JTR5), TRFO_22061 (A0A1J4KCJ5), TRFO_04690 (A0A1J4KDW0), TRFO_42884 (A0A1J4KU44)
  beta-D-fructose 6-phosphate + diphosphate = beta-D-fructose 1,6-bisphosphate + phosphate + H(+) [RHEA:13613]
Step 3 of 4: 6-phosphofructokinase (EC 2.7.1.11). Genes: TRFO_40517 (A0A1J4J1B7), TRFO_37595 (A0A1J4JDA6), TRFO_09108 (A0A1J4JFP6), TRFO_32991 (A0A1J4JPQ3), TRFO_27804 (A0A1J4JZR7), TRFO_25187 (A0A1J4KAE1)
  beta-D-fructose 6-phosphate + ATP = beta-D-fructose 1,6-bisphosphate + ADP + H(+) [RHEA:16109]

Sub-pathway: D-glyceraldehyde 3-phosphate from glycerone phosphate
Step 1 of 1: triose-phosphate isomerase (EC 5.3.1.1). Genes: TPIP1 (TRFO_26302, A0A1J4K874), TRFO_15188 (A0A1J4KT30)
  D-glyceraldehyde 3-phosphate = dihydroxyacetone phosphate [RHEA:18585]

Sub-pathway: pyruvate from D-glyceraldehyde 3-phosphate
Step 1 of 5: glyceraldehyde-3-phosphate dehydrogenase (phosphorylating) (EC 1.2.1.12); glyceraldehyde-3-phosphate dehydrogenase (NAD(P)(+)) (phosphorylating) (EC 1.2.1.59). Genes: TRFO_09724 (A0A1J4JGS6), TRFO_34639 (A0A1J4JKR0)
  D-glyceraldehyde 3-phosphate + phosphate + NAD(+) = (2R)-3-phospho-glyceroyl phosphate + NADH + H(+) [RHEA:10300]
  D-glyceraldehyde 3-phosphate + phosphate + NADP(+) = (2R)-3-phospho-glyceroyl phosphate + NADPH + H(+) [RHEA:10296]
Step 2 of 5: phosphoglycerate kinase (EC 2.7.2.3). Genes: PGK (TRFO_15124, A0A1J4KT56)
  (2R)-3-phosphoglycerate + ATP = (2R)-3-phospho-glyceroyl phosphate + ADP [RHEA:14801]
Step 5 of 5: pyruvate kinase (EC 2.7.1.40). Genes: TRFO_10865 (A0A1J4JBU8), TRFO_20739 (A0A1J4KGN9), TRFO_41737 (A0A1J4KZA4)
  pyruvate + ATP = phosphoenolpyruvate + ADP + H(+) [RHEA:18157]

Not placed at a step:
Other members. Genes: TRFO_39253 (A0A1J4J5Q8), TRFO_09995 (A0A1J4JAY4), TRFO_38206 (A0A1J4JEF6), TRFO_36887 (A0A1J4JFB8), TRFO_32832 (A0A1J4JMX1), gpmI (TRFO_29810, A0A1J4JWV3), gpmI (TRFO_28268, A0A1J4JYN8), TRFO_25576 (A0A1J4K4K7), TRFO_24524 (A0A1J4KD25), TRFO_19693 (A0A1J4KIY3), TRFO_16502 (A0A1J4KUW2)

Pathway: glycolysis (carbohydrate degradation) in Tritrichomonas foetus.
